MapMan bin: Protein translocation > peroxisome > importomer translocation system > cargo-receptor docking complex
Species: Zea mays
Database: MapMan bin assignment (PLAZA 5.0)
Identifier: 23.4.1.2
Parent bin: Protein translocation > peroxisome > importomer translocation system
Child terms with annotated genes: Protein translocation > peroxisome > importomer translocation system > cargo-receptor docking complex > component Pex13 (2); Protein translocation > peroxisome > importomer translocation system > cargo-receptor docking complex > component Pex14 (4)

Protein translocation > peroxisome > importomer translocation system > cargo-receptor docking complex > component Pex13 (2):
LOC100283272, LOC100194278

Protein translocation > peroxisome > importomer translocation system > cargo-receptor docking complex > component Pex14 (4):
LOC100283823, LOC100282993, LOC100283640, LOC100193948
